# Amino sugar and nucleotide sugar metabolism - Kwoniella newhampshirensis
KEGG pathway kne00520
Organism: Kwoniella newhampshirensis (Eukaryotes > Fungi > Basidiomycetes > Tremellomycetes)
The steps and any description are KEGG's general ones. This genome's genes are matched to them by orthology.
Class: Metabolism > Glycan biosynthesis and metabolism

UDP-GlcNAc biosynthesis, eukaryotes, Fru-6P => UDP-GlcNAc (module M00892, complete in this genome):
1. D-Fructose 6-phosphate => D-Glucosamine 6-phosphate. L-Glutamine + D-Fructose 6-phosphate <=> L-Glutamate + D-Glucosamine 6-phosphate (R00768, EC 2.6.1.16). Catalysed by glutamine---fructose-6-phosphate transaminase (isomerizing): IAR55_002821 (92180079).
2. D-Glucosamine 6-phosphate => N-Acetyl-D-glucosamine 6-phosphate. Acetyl-CoA + D-Glucosamine 6-phosphate <=> CoA + N-Acetyl-D-glucosamine 6-phosphate (R02058, EC 2.3.1.4). Catalysed by glucosamine-phosphate N-acetyltransferase: IAR55_007080 (92184338).
3. N-Acetyl-D-glucosamine 6-phosphate <=> N-Acetyl-alpha-D-glucosamine 1-phosphate (R08193, EC 5.4.2.3). Catalysed by phosphoacetylglucosamine mutase: IAR55_004803 (92182061).
4. N-Acetyl-alpha-D-glucosamine 1-phosphate => UDP-N-acetyl-alpha-D-glucosamine. UTP + N-Acetyl-alpha-D-glucosamine 1-phosphate <=> Diphosphate + UDP-N-acetyl-alpha-D-glucosamine (R00416, EC 2.7.7.23). Catalysed by UDP-N-acetylglucosamine/UDP-N-acetylgalactosamine diphosphorylase: IAR55_006823 (92184081).

UDP-Glc biosynthesis, Glc => UDP-Glc (module M00549, complete in this genome):
1. alpha-D-Glucose => alpha-D-Glucose 6-phosphate. ATP + alpha-D-Glucose <=> ADP + alpha-D-Glucose 6-phosphate (R01786, EC 2.7.1.1). Catalysed by hexokinase: IAR55_000322 (92177582), IAR55_002085 (92179344).
2. alpha-D-Glucose 6-phosphate <=> D-Glucose 1-phosphate. D-Glucose 1-phosphate <=> alpha-D-Glucose 6-phosphate (R00959, EC 5.4.2.2). Catalysed by phosphoglucomutase: IAR55_003110 (92180368).
3. D-Glucose 1-phosphate <=> UDP-glucose. UTP + D-Glucose 1-phosphate <=> Diphosphate + UDP-glucose (R00289, EC 2.7.7.9). Catalysed by UTP--glucose-1-phosphate uridylyltransferase: IAR55_001049 (92178308).

GDP-Man biosynthesis, Man => GDP-Man (module M01015, complete in this genome):
1. D-Mannose => D-Mannose 6-phosphate. ATP + D-Mannose <=> ADP + D-Mannose 6-phosphate (R01326, EC 2.7.1.1). Catalysed by hexokinase: IAR55_000322, IAR55_002085.
2. D-Mannose 6-phosphate <=> D-Mannose 1-phosphate (R01818, EC 5.4.2.8). Catalysed by phosphomannomutase: IAR55_002545 (92179803).
3. D-Mannose 1-phosphate <=> GDP-mannose. GTP + D-Mannose 1-phosphate <=> Diphosphate + GDP-mannose (R00885, EC 2.7.7.13). Catalysed by mannose-1-phosphate guanylyltransferase: IAR55_003455 (92180713), IAR55_004503 (92181761).

UDP-Gal biosynthesis, Gal => UDP-Gal (module M00554, complete in this genome):
1. alpha-D-Galactose => alpha-D-Galactose 1-phosphate. ATP + alpha-D-Galactose <=> ADP + alpha-D-Galactose 1-phosphate (R01092, EC 2.7.1.6). Catalysed by galactokinase: IAR55_000194 (92177454).
2. alpha-D-Galactose 1-phosphate <=> UDP-alpha-D-galactose. UDP-glucose + alpha-D-Galactose 1-phosphate <=> D-Glucose 1-phosphate + UDP-alpha-D-galactose (R00955, EC 2.7.7.12). Catalysed by UDPglucose--hexose-1-phosphate uridylyltransferase: IAR55_000258 (92177518).

UDP-Galf biosynthesis, UDP-Glc => UDP-Galf (module M01004, complete in this genome):
1. UDP-glucose <=> UDP-alpha-D-galactose (R00291, EC 5.1.3.2). Catalysed by UDP-glucose 4-epimerase: IAR55_004288 (92181546).
2. UDP-alpha-D-galactose <=> UDP-alpha-D-galactofuranose (R00505, EC 5.4.99.9). Catalysed by UDP-galactopyranose mutase: IAR55_003212 (92180470).

UDP-Xyl/L-Ara biosynthesis, UDP-Glc => UDP-Xyl => UDP-L-Ala (module M00997, partly present):
1. UDP-glucose => UDP-glucuronate. UDP-glucose + H2O + 2 NAD+ <=> UDP-glucuronate + 2 NADH + 2 H+ (R00286, EC 1.1.1.22). Catalysed by UDPglucose 6-dehydrogenase: IAR55_005152 (92182410).
2. UDP-glucuronate => UDP-D-xylose. UDP-glucuronate <=> UDP-D-xylose + CO2 (R01384, EC 4.1.1.35). Catalysed by UDP-glucuronate decarboxylase: IAR55_003453 (92180711).
3. UDP-D-xylose <=> UDP-L-arabinose. Reaction R01473. No gene is listed for this step.

Further reactions:
* N-Acetyl-alpha-D-galactosamine 1-phosphate <=> UDP-N-acetyl-D-galactosamine. UTP + N-Acetyl-alpha-D-galactosamine 1-phosphate <=> Diphosphate + UDP-N-acetyl-D-galactosamine (R10183, EC 2.7.7.83). Catalysed by UDP-N-acetylglucosamine/UDP-N-acetylgalactosamine diphosphorylase: IAR55_006823.
* D-Fructose 6-phosphate <=> D-Mannose 6-phosphate. D-Mannose 6-phosphate <=> D-Fructose 6-phosphate (R00772, EC 5.3.1.8). Catalysed by mannose-6-phosphate isomerase: IAR55_004677 (92181935), IAR55_005366 (92182624).
* D-Glucosamine 6-phosphate => D-Fructose 6-phosphate. D-Glucosamine 6-phosphate + H2O <=> D-Fructose 6-phosphate + Ammonia (R00765, EC 3.5.99.6). Catalysed by glucosamine-6-phosphate deaminase: IAR55_001254 (92178513).
* UDP-N-acetyl-alpha-D-glucosamine => Chitin. UDP-N-acetyl-alpha-D-glucosamine + Chitin <=> UDP + Chitin (R02335, EC 2.4.1.16). Catalysed by chitin synthase: IAR55_000735 (92177995), IAR55_002093 (92179352), IAR55_003019 (92180277), IAR55_003399 (92180657), IAR55_003505 (92180763), IAR55_004188 (92181446), IAR55_005799 (92183057), IAR55_006655 (92183913).
* Chitin => N-Acetyl-D-glucosamine. Chitin + H2O <=> N-Acetyl-D-glucosamine + Chitin (R01206, EC 3.2.1.14). Catalysed by chitinase: IAR55_003388 (92180646), IAR55_003398 (92180656), IAR55_003982 (92181240), IAR55_006270 (92183528).
* N-Acetyl-D-glucosamine 6-phosphate => D-Glucosamine 6-phosphate. N-Acetyl-D-glucosamine 6-phosphate + H2O <=> D-Glucosamine 6-phosphate + Acetate (R02059, EC 3.5.1.25). Catalysed by N-acetylglucosamine-6-phosphate deacetylase: IAR55_001257 (92178516).
* D-Glucosamine => D-Glucosamine 6-phosphate. ATP + D-Glucosamine <=> ADP + D-Glucosamine 6-phosphate (R01961, EC 2.7.1.1). Catalysed by hexokinase: IAR55_000322, IAR55_002085.
* Chitin => Chitosan. Chitin + n H2O <=> Chitosan + n Acetate (R02333, EC 3.5.1.41). Catalysed by chitin deacetylase: IAR55_000667 (92177927), IAR55_002880 (92180138), IAR55_006843 (92184101).
* Chitin => Chitobiose. Chitin + H2O <=> Chitobiose + Chitin (R02334, EC 3.2.1.14). Catalysed by chitinase: IAR55_003388, IAR55_003398, IAR55_003982, IAR55_006270.
* Chitobiose => N-Acetyl-D-glucosamine. Chitobiose + H2O <=> 2 N-Acetyl-D-glucosamine (R00022, EC 3.2.1.52). Catalysed by hexosaminidase: IAR55_007053 (92184311).
* alpha-D-Glucose 6-phosphate <=> beta-D-Fructose 6-phosphate (R02740, EC 5.3.1.9). Catalysed by glucose-6-phosphate isomerase: IAR55_000234 (92177494).
* alpha-D-Glucose 6-phosphate <=> D-Fructose 6-phosphate (R13199, EC 5.3.1.9). Catalysed by glucose-6-phosphate isomerase: IAR55_000234.
* Arabinan => L-Arabinose. Arabinan + H2O <=> Arabinan + L-Arabinose (R01762, EC 3.2.1.55). Catalysed by alpha-L-arabinofuranosidase: IAR55_004227 (92181485).
* D-Fructose => D-Fructose 6-phosphate. ATP + D-Fructose <=> ADP + D-Fructose 6-phosphate (R00760, EC 2.7.1.1). Catalysed by hexokinase: IAR55_000322, IAR55_002085.

Modules complete in this genome:
* UDP-Glc biosynthesis, Glc => UDP-Glc (M00549)
* UDP-Gal biosynthesis, Gal => UDP-Gal (M00554)
* UDP-GlcNAc biosynthesis, eukaryotes, Fru-6P => UDP-GlcNAc (M00892)
* UDP-Galf biosynthesis, UDP-Glc => UDP-Galf (M01004)
* GDP-Man biosynthesis, Man => GDP-Man (M01015)
* GDP-Man biosynthesis, Fru-6P => GDP-Man (M01000)
